Organism: Manihot esculenta
Source: MapMan bin assignment (MapMan store resource 540)

Protease component BRCC36 (1):
LOC110613862

Component ABRAXAS (1):
LOC110622748

Component NBA1 (1):
LOC110603849

MapMan bin: DNA damage response > homologous recombination repair (HR) > BRCC regulatory holo-complex > BRCA1-A deubiquitination complex
Identifier: 14.3.1.2
Parent bin: DNA damage response > homologous recombination repair (HR) > BRCC regulatory holo-complex
Child terms with annotated genes: DNA damage response > homologous recombination repair (HR) > BRCC regulatory holo-complex > BRCA1-A deubiquitination complex > protease component BRCC36 (1); DNA damage response > homologous recombination repair (HR) > BRCC regulatory holo-complex > BRCA1-A deubiquitination complex > component ABRAXAS (1); DNA damage response > homologous recombination repair (HR) > BRCC regulatory holo-complex > BRCA1-A deubiquitination complex > component NBA1 (1)
